# Nucleotide metabolism > pyrimidines > de novo biosynthesis > UMP synthase

Organism: Lotus japonicus
Source: MapMan bin assignment (PLAZA 5.0)

Genes assigned to this bin (2):
- Lj3g0024329
- Lj3g0002083

Identifier: 6.2.1.5
Parent bin: Nucleotide metabolism > pyrimidines > de novo biosynthesis
